Organism: Cucumis sativus
Source: MapMan bin assignment (MapMan store resource 536)

Genes assigned to this bin (2):
- csav3_1g019530
- csav3_6g021270

MapMan bin: Protein modification > phosphorylation > bifunctional cGMP-dependent protein kinase and phosphatase (PKG)
Identifier: 18.4.23
Parent bin: Protein modification > phosphorylation
